Coenzyme A biosynthesis in Mycolicibacterium mucogenicum DSM 44124

Class: Cofactor biosynthesis. Proteins placed by automatic annotation (unreviewed entries).

Sub-pathway: CoA from (R)-pantothenate
Step 1 of 5: pantothenate kinase (EC 2.7.1.33). Genes: coaA (C1S78_005275, A0A8E4W3T7), coaX (C1S78_025935, A0A8H2PJS6)
  (R)-pantothenate + ATP = (R)-4'-phosphopantothenate + ADP + H(+) [RHEA:16373]
Step 3 of 5: phosphopantothenoylcysteine decarboxylase (EC 4.1.1.36); phosphopantothenate--cysteine ligase (CTP) (EC 6.3.2.5). Genes: coaBC (C1S78_013225, A0A8E4W5Q1)
  N-[(R)-4-phosphopantothenoyl]-L-cysteine + H(+) = (R)-4'-phosphopantetheine + CO2 [RHEA:16793]
  (R)-4'-phosphopantothenate + L-cysteine + CTP = N-[(R)-4-phosphopantothenoyl]-L-cysteine + CMP + diphosphate + H(+) [RHEA:19397]
Step 4 of 5: pantetheine-phosphate adenylyltransferase (EC 2.7.7.3). Genes: coaD (C1S78_010845, A0A8E4RBW1)
  (R)-4'-phosphopantetheine + ATP + H(+) = 3'-dephospho-CoA + diphosphate [RHEA:19801]
Step 5 of 5: dephospho-CoA kinase (EC 2.7.1.24). Genes: coaE (C1S78_016800, A0A8E4W182)
  3'-dephospho-CoA + ATP = ADP + CoA + H(+) [RHEA:18245]
